DNA replication in Emergencia timonensis

Class: Genetic information processing. Proteins placed by automatic annotation (unreviewed entries).

Member: ribonucleoside-diphosphate reductase (EC 1.17.4.1). Genes: DW099_18775 (A0A415DUI5)
  a 2'-deoxyribonucleoside 5'-diphosphate + [thioredoxin]-disulfide + H2O = a ribonucleoside 5'-diphosphate + [thioredoxin]-dithiol [RHEA:23252]
